1-deoxy-D-xylulose 5-phosphate biosynthesis in Caldicoprobacter faecalis

Class: Metabolic intermediate biosynthesis. Proteins placed by automatic annotation (unreviewed entries).

Sub-pathway: 1-deoxy-D-xylulose 5-phosphate from D-glyceraldehyde 3-phosphate and pyruvate
Step 1 of 1: 1-deoxy-D-xylulose-5-phosphate synthase (EC 2.2.1.7). Genes: dxs (SAMN05444406_10679, A0A1I5U8B4)
  D-glyceraldehyde 3-phosphate + pyruvate + H(+) = 1-deoxy-D-xylulose 5-phosphate + CO2 [RHEA:12605]
